Regulon: AALP_AA4G218500 targets
Species: Arabis alpina
Database: PlantRegMap
Method: promoter scan with the factor's binding motif, no further support

Genes with the motif in their promoter (459):
AALP_AA1G004800, AALP_AA1G018900, AALP_AA1G019900, AALP_AA1G032900, AALP_AA1G044600, AALP_AA1G044700, AALP_AA1G044800, AALP_AA1G068300, AALP_AA1G081400, AALP_AA1G083800, AALP_AA1G090300, AALP_AA1G115700, AALP_AA1G120000, AALP_AA1G130400, AALP_AA1G149500, AALP_AA1G167900, AALP_AA1G169300, AALP_AA1G176000, AALP_AA1G192600, AALP_AA1G202300, AALP_AA1G204100, AALP_AA1G208700, AALP_AA1G208800, AALP_AA1G215000, AALP_AA1G216200,
AALP_AA1G225100, AALP_AA1G225400, AALP_AA1G236200, AALP_AA1G260100, AALP_AA1G265500, AALP_AA1G269400, AALP_AA1G275200, AALP_AA1G285200, AALP_AA1G305900, AALP_AA1G320700, AALP_AA1G323100, AALP_AA1G326500, AALP_AA1G342300, AALP_AA2G001100, AALP_AA2G007900, AALP_AA2G028600, AALP_AA2G037400, AALP_AA2G049900, AALP_AA2G059200, AALP_AA2G061100, AALP_AA2G062400, AALP_AA2G081600, AALP_AA2G088600, AALP_AA2G123600, AALP_AA2G124600,
AALP_AA2G167200, AALP_AA2G168100, AALP_AA2G168200, AALP_AA2G168800, AALP_AA2G169100, AALP_AA2G170800, AALP_AA2G179200, AALP_AA2G184000, AALP_AA2G188500, AALP_AA2G192800, AALP_AA2G202800, AALP_AA2G207800, AALP_AA2G221600, AALP_AA2G237400, AALP_AA2G249500, AALP_AA3G002000, AALP_AA3G014400, AALP_AA3G014500, AALP_AA3G037200, AALP_AA3G038200, AALP_AA3G068000, AALP_AA3G070100, AALP_AA3G082700, AALP_AA3G098000, AALP_AA3G101900,
AALP_AA3G115100, AALP_AA3G121600, AALP_AA3G121700, AALP_AA3G122800, AALP_AA3G125200, AALP_AA3G125900, AALP_AA3G160600, AALP_AA3G167500, AALP_AA3G173700, AALP_AA3G175400, AALP_AA3G186600, AALP_AA3G192800, AALP_AA3G192900, AALP_AA3G197000, AALP_AA3G200200, AALP_AA3G213000, AALP_AA3G222700, AALP_AA3G228100, AALP_AA3G231800, AALP_AA3G253400, AALP_AA3G253900, AALP_AA3G264200, AALP_AA3G272000, AALP_AA3G274900, AALP_AA3G280400,
AALP_AA3G284100, AALP_AA3G293800, AALP_AA3G310700, AALP_AA3G316600, AALP_AA3G322400, AALP_AA3G333100, AALP_AA3G333600, AALP_AA3G339500, AALP_AA3G349700, AALP_AA3G352700, AALP_AA3G374600, AALP_AA3G374700, AALP_AA4G011000, AALP_AA4G012200, AALP_AA4G015400, AALP_AA4G017000, AALP_AA4G022700, AALP_AA4G023200, AALP_AA4G041000, AALP_AA4G043800, AALP_AA4G047400, AALP_AA4G047700, AALP_AA4G048400, AALP_AA4G051100, AALP_AA4G061400,
AALP_AA4G083900, AALP_AA4G085700, AALP_AA4G089800, AALP_AA4G100600, AALP_AA4G104800, AALP_AA4G117000, AALP_AA4G117100, AALP_AA4G121800, AALP_AA4G121900, AALP_AA4G134300, AALP_AA4G170300, AALP_AA4G187000, AALP_AA4G195600, AALP_AA4G206600, AALP_AA4G208400, AALP_AA4G213000, AALP_AA4G213200, AALP_AA4G217600, AALP_AA4G219600, AALP_AA4G224000, AALP_AA4G241200, AALP_AA4G254300, AALP_AA4G262600, AALP_AA4G268400, AALP_AA4G271300,
AALP_AA4G271600, AALP_AA5G004400, AALP_AA5G008500, AALP_AA5G011000, AALP_AA5G014000, AALP_AA5G026100, AALP_AA5G026300, AALP_AA5G032200, AALP_AA5G040100, AALP_AA5G065400, AALP_AA5G068000, AALP_AA5G070100, AALP_AA5G073300, AALP_AA5G073800, AALP_AA5G077000, AALP_AA5G077100, AALP_AA5G088100, AALP_AA5G095800, AALP_AA5G102600, AALP_AA5G116200, AALP_AA5G124400, AALP_AA5G135300, AALP_AA5G140300, AALP_AA5G140900, AALP_AA5G143100,
AALP_AA5G153500, AALP_AA5G158400, AALP_AA5G162200, AALP_AA5G167400, AALP_AA5G168100, AALP_AA5G172200, AALP_AA5G186100, AALP_AA5G188100, AALP_AA5G195500, AALP_AA5G202600, AALP_AA5G208200, AALP_AA5G213500, AALP_AA5G221600, AALP_AA5G223600, AALP_AA5G223700, AALP_AA5G225600, AALP_AA5G231500, AALP_AA5G234500, AALP_AA5G238900, AALP_AA5G239300, AALP_AA5G239500, AALP_AA5G260700, AALP_AA5G261100, AALP_AA5G282800, AALP_AA5G293700,
AALP_AA6G003200, AALP_AA6G008400, AALP_AA6G028900, AALP_AA6G031300, AALP_AA6G036400, AALP_AA6G037700, AALP_AA6G051600, AALP_AA6G052200, AALP_AA6G059800, AALP_AA6G083200, AALP_AA6G095000, AALP_AA6G097100, AALP_AA6G133700, AALP_AA6G136100, AALP_AA6G139000, AALP_AA6G145200, AALP_AA6G149400, AALP_AA6G155600, AALP_AA6G179100, AALP_AA6G181100, AALP_AA6G181700, AALP_AA6G186800, AALP_AA6G190600, AALP_AA6G195400, AALP_AA6G198900,
AALP_AA6G204500, AALP_AA6G205600, AALP_AA6G223400, AALP_AA6G230500, AALP_AA6G235000, AALP_AA6G241000, AALP_AA6G241800, AALP_AA6G241900, AALP_AA6G246100, AALP_AA6G246300, AALP_AA6G255300, AALP_AA6G263000, AALP_AA6G263500, AALP_AA6G265300, AALP_AA6G272100, AALP_AA6G294500, AALP_AA6G299900, AALP_AA6G300000, AALP_AA6G312000, AALP_AA6G317600, AALP_AA6G320400, AALP_AA6G330400, AALP_AA6G330800, AALP_AA6G344400, AALP_AA6G346700,
AALP_AA6G347100, AALP_AA6G349300, AALP_AA6G351100, AALP_AA6G351800, AALP_AA6G354500, AALP_AA7G006600, AALP_AA7G009000, AALP_AA7G019000, AALP_AA7G019600, AALP_AA7G043400, AALP_AA7G048000, AALP_AA7G056600, AALP_AA7G078000, AALP_AA7G082100, AALP_AA7G083900, AALP_AA7G087800, AALP_AA7G087900, AALP_AA7G098200, AALP_AA7G100400, AALP_AA7G103700, AALP_AA7G116700, AALP_AA7G118800, AALP_AA7G118900, AALP_AA7G132900, AALP_AA7G133000,
AALP_AA7G136500, AALP_AA7G137800, AALP_AA7G139000, AALP_AA7G141500, AALP_AA7G142400, AALP_AA7G146100, AALP_AA7G158900, AALP_AA7G159000, AALP_AA7G179900, AALP_AA7G180600, AALP_AA7G194100, AALP_AA7G200800, AALP_AA7G201000, AALP_AA7G208300, AALP_AA7G210700, AALP_AA7G211100, AALP_AA7G220600, AALP_AA7G226800, AALP_AA7G229900, AALP_AA7G240800, AALP_AA7G242600, AALP_AA7G267800, AALP_AA7G270300, AALP_AA7G275300, AALP_AA7G275400,
AALP_AA7G277100, AALP_AA8G005900, AALP_AA8G009800, AALP_AA8G011300, AALP_AA8G012700, AALP_AA8G019400, AALP_AA8G031800, AALP_AA8G037500, AALP_AA8G039600, AALP_AA8G040600, AALP_AA8G049700, AALP_AA8G058200, AALP_AA8G058500, AALP_AA8G075800, AALP_AA8G082300, AALP_AA8G082400, AALP_AA8G084800, AALP_AA8G084900, AALP_AA8G086000, AALP_AA8G093400, AALP_AA8G095300, AALP_AA8G099400, AALP_AA8G100000, AALP_AA8G106600, AALP_AA8G107300,
AALP_AA8G130100, AALP_AA8G134300, AALP_AA8G135500, AALP_AA8G137400, AALP_AA8G137900, AALP_AA8G145900, AALP_AA8G156200, AALP_AA8G159300, AALP_AA8G165300, AALP_AA8G181800, AALP_AA8G181900, AALP_AA8G187500, AALP_AA8G205400, AALP_AA8G209800, AALP_AA8G211500, AALP_AA8G231800, AALP_AA8G240900, AALP_AA8G241000, AALP_AA8G248100, AALP_AA8G249000, AALP_AA8G268800, AALP_AA8G269700, AALP_AA8G281100, AALP_AA8G306300, AALP_AA8G330000,
AALP_AA8G330400, AALP_AA8G337400, AALP_AA8G337500, AALP_AA8G341900, AALP_AA8G349600, AALP_AA8G357600, AALP_AA8G363400, AALP_AA8G378200, AALP_AA8G385600, AALP_AA8G387500, AALP_AA8G388000, AALP_AA8G390100, AALP_AA8G390200, AALP_AA8G393900, AALP_AA8G394200, AALP_AA8G407600, AALP_AA8G417300, AALP_AA8G422000, AALP_AA8G426500, AALP_AA8G431300, AALP_AA8G433600, AALP_AA8G434100, AALP_AA8G437700, AALP_AA8G451100, AALP_AA8G452900,
AALP_AA8G455600, AALP_AA8G461700, AALP_AA8G461800, AALP_AA8G468200, AALP_AA8G470200, AALP_AA8G495000, AALP_AA8G495100, AALP_AA8G502500, AALP_AA8G509700, AALP_AAs39126U000100, AALP_AAs39140U000900, AALP_AAs39140U001100, AALP_AAs40498U000800, AALP_AAs40498U000900, AALP_AAs40745U000100, AALP_AAs41155U000100, AALP_AAs41246U000700, AALP_AAs41372U000100, AALP_AAs41372U000200, AALP_AAs41929U000200, AALP_AAs42226U000400, AALP_AAs43032U000300, AALP_AAs43109U000100, AALP_AAs43149U000100, AALP_AAs43932U000100,
AALP_AAs43988U000100, AALP_AAs44455U000100, AALP_AAs44667U000300, AALP_AAs45037U000200, AALP_AAs45280U000100, AALP_AAs45349U000100, AALP_AAs46587U000100, AALP_AAs48851U000100, AALP_AAs49668U000100, AALP_AAs50902U000400, AALP_AAs51800U000500, AALP_AAs52495U000100, AALP_AAs52520U000200, AALP_AAs53273U000100, AALP_AAs53687U000100, AALP_AAs54424U000200, AALP_AAs54771U000100, AALP_AAs55118U000100, AALP_AAs55242U000300, AALP_AAs55710U000100, AALP_AAs56077U000100, AALP_AAs56467U000100, AALP_AAs56467U000200, AALP_AAs56774U000200, AALP_AAs56774U000300,
AALP_AAs57569U000100, AALP_AAs57819U000200, AALP_AAs58232U000100, AALP_AAs58349U000100, AALP_AAs58827U000100, AALP_AAs59243U000100, AALP_AAs60715U000800, AALP_AAs61246U000100, AALP_AAs61418U000100, AALP_AAs61551U000600, AALP_AAs62458U000100, AALP_AAs62632U000100, AALP_AAs63807U000100, AALP_AAs64007U000100, AALP_AAs64007U000500, AALP_AAs64104U000500, AALP_AAs66027U000100, AALP_AAs66290U000100, AALP_AAs66747U002300, AALP_AAs67164U000100, AALP_AAs67532U000300, AALP_AAs67539U000200, AALP_AAs67754U000100, AALP_AAs67853U000100, AALP_AAs68418U000100,
AALP_AAs68488U001100, AALP_AAs68684U000100, AALP_AAs68732U000100, AALP_AAs68934U000500, AALP_AAs69847U000400, AALP_AAs73299U000200, AALP_AAs73642U000100, AALP_AAs74839U000200, GATA
